Organism: Lentisphaeria bacterium, genome GCA_022009855.1 (Other_Bacteria); 3 of 11 orthologous groups of one pathway present.

- Gdh, Glucose 1-dehydrogenase (COG1063; EC 1.1.1.47): L6W00_04090 (UKI32750.1, 198 aa), L6W00_17525 (UKI29828.1, 142 aa), L6W00_22860 (UKI30711.1, 238 aa), L6W00_23030 (UKI30738.1, 327 aa), L6W00_23155 (UKI30760.1, 249 aa), L6W00_23160 (UKI30761.1, 81 aa), L6W00_28440 (UKI31627.1, 368 aa), L6W00_30535 (UKI31974.1, 344 aa)
  (1) D-glucose + NADP(+) = D-glucono-1,5-lactone + NADPH + H(+). (2) D-glucose + NAD(+) = D-glucono-1,5-lactone + NADH + H(+)
- GntF, Gluconate kinase (COG1070; EC 2.7.1.12): L6W00_08135 (UKI33406.1, 491 aa), L6W00_09210 (UKI33587.1, 285 aa), L6W00_15330 (UKI34619.1, 491 aa), L6W00_29640 (UKI31828.1, 102 aa), L6W00_29650 (UKI31830.1, 240 aa), L6W00_29655 (UKI31831.1, 95 aa)
  D-gluconate + ATP = 6-phospho-D-gluconate + ADP + H(+)
- Gad, Gluconate dehydratase (COG4948; EC 4.2.1.39): L6W00_07205 (UKI33252.1, 387 aa), L6W00_21770 (UKI30542.1, 440 aa), L6W00_26820 (UKI31361.1, 360 aa), L6W00_30510 (UKI31969.1, 295 aa)
  D-gluconate = 2-dehydro-3-deoxy-D-gluconate + H2O
Not found in this genome: Gld (COG2303), Gnl (COG3386), GntK (COG3265), CutA (COG1529), CutB (COG1319), CutC (COG2080), GckA (COG2379), GarK (COG1929)

Pathway or system: Non-phosphorylated Entner-Doudoroff pathway.
